Organism: Medicago truncatula
Source: MapMan bin assignment (PLAZA 5.0)

Genes assigned to this bin (1):
- Medtr4g109510

MapMan bin: Protein homeostasis > protein quality control > ribosome-associated chaperone activities > co-chaperone (Jjj1)
Identifier: 19.1.2.2
Parent bin: Protein homeostasis > protein quality control > ribosome-associated chaperone activities
